Organism: Corynebacterium tuberculostearicum. Proteins placed by automatic annotation (unreviewed entries).

Sub-pathway: isopentenyl diphosphate from 1-deoxy-D-xylulose 5-phosphate
Step 1 of 6: 1-deoxy-D-xylulose-5-phosphate reductoisomerase (EC 1.1.1.267). Genes: dxr (JDP02_03650, A0A8I1I1C3)
  2-C-methyl-D-erythritol 4-phosphate + NADP(+) = 1-deoxy-D-xylulose 5-phosphate + NADPH + H(+) [RHEA:13717]
Step 2 of 6: 2-C-methyl-D-erythritol 4-phosphate cytidylyltransferase (EC 2.7.7.60). Genes: ispD (JDP02_05790, A0A8I1HXD6)
  2-C-methyl-D-erythritol 4-phosphate + CTP + H(+) = 4-CDP-2-C-methyl-D-erythritol + diphosphate [RHEA:13429]
Step 3 of 6: 4-(cytidine 5'-diphospho)-2-C-methyl-D-erythritol kinase (EC 2.7.1.148). Genes: ispE (JDP02_08055, A0A8I1HS15)
  4-CDP-2-C-methyl-D-erythritol + ATP = 4-CDP-2-C-methyl-D-erythritol 2-phosphate + ADP + H(+) [RHEA:18437]
Step 4 of 6: 2-C-methyl-D-erythritol 2,4-cyclodiphosphate synthase (EC 4.6.1.12). Genes: ispF (JDP02_05795, A0A8I1I235)
  4-CDP-2-C-methyl-D-erythritol 2-phosphate = 2-C-methyl-D-erythritol 2,4-cyclic diphosphate + CMP [RHEA:23864]
Step 5 of 6: (E)-4-hydroxy-3-methylbut-2-enyl-diphosphate synthase (flavodoxin) (EC 1.17.7.3). Genes: ispG (JDP02_03660, A0A7Z0CSX4)
  (2E)-4-hydroxy-3-methylbut-2-enyl diphosphate + oxidized [flavodoxin] + H2O + 2 H(+) = 2-C-methyl-D-erythritol 2,4-cyclic diphosphate + reduced [flavodoxin] [RHEA:43604]
Step 6 of 6: 4-hydroxy-3-methylbut-2-enyl diphosphate reductase (EC 1.17.7.4). Genes: ispH (JDP02_00045, A0A8I1HNI0)
  dimethylallyl diphosphate + 2 oxidized [2Fe-2S]-[ferredoxin] + H2O = (2E)-4-hydroxy-3-methylbut-2-enyl diphosphate + 2 reduced [2Fe-2S]-[ferredoxin] + 2 H(+) [RHEA:24825]
  isopentenyl diphosphate + 2 oxidized [2Fe-2S]-[ferredoxin] + H2O = (2E)-4-hydroxy-3-methylbut-2-enyl diphosphate + 2 reduced [2Fe-2S]-[ferredoxin] + 2 H(+) [RHEA:24488]

Pathway: isopentenyl diphosphate biosynthesis via DXP pathway (isoprenoid biosynthesis) in Corynebacterium tuberculostearicum.
